Pathway: Drug metabolism - other enzymes - Vollenhovia emeryi
KEGG pathway vem00983
Organism: Vollenhovia emeryi (Eukaryotes > Animals > Insects > Hymenoptera)
Derived from the reference map by orthology, which does not show that the pathway is active here.
Class: Metabolism > Xenobiotics biodegradation and metabolism

Reactions:
5'-Deoxy-5-fluorocytidine => Doxifluridine (JP19/INN). 5'-Deoxy-5-fluorocytidine + H2O <=> 5'-Deoxy-5-fluorouridine + Ammonia (R08221, EC 3.5.4.5). Catalysed by cytidine deaminase: 105566955.
Fluorouracil (JP19/USP/INN) => 5,6-Dihydro-5-fluorouracil. 5-FU + NADPH + H+ <=> 5,6-Dihydro-5-fluorouracil + NADP+ (R08226, EC 1.3.1.2). Catalysed by dihydropyrimidine dehydrogenase (NADP+): su(r) (105560073).
5,6-Dihydro-5-fluorouracil => alpha-Fluoro-beta-ureidopropionic acid. 5,6-Dihydro-5-fluorouracil + H2O <=> alpha-Fluoro-beta-ureidopropionic acid (R08227, EC 3.5.2.2). Catalysed by dihydropyrimidinase: CRMP (105565848).
alpha-Fluoro-beta-ureidopropionic acid => alpha-Fluoro-beta-alanine. alpha-Fluoro-beta-ureidopropionic acid + H2O <=> alpha-Fluoro-beta-alanine + CO2 + Ammonia (R08228, EC 3.5.1.6). Catalysed by beta-ureidopropionase: pyd3 (105562380).
Fluorouracil (JP19/USP/INN) <=> 5-Fluorouridine. 5-FU + alpha-D-Ribose 1-phosphate <=> 5-Fluorouridine + Orthophosphate (R08229, EC 2.4.2.3). Catalysed by uridine phosphorylase: 105569869.
5-Fluorouridine => 5-Fluorouridine monophosphate. 5-Fluorouridine + ATP <=> 5-Fluorouridine monophosphate + ADP (R08232, EC 2.7.1.48). Catalysed by uridine kinase: Uck (105559498).
5-Fluorouridine monophosphate => 5-Fluorouridine diphosphate. ATP + 5-Fluorouridine monophosphate <=> ADP + 5-Fluorouridine diphosphate (R11891, EC 2.7.4.14). Catalysed by UMP-CMP kinase: Dak1 (105570484).
5-Fluorouridine diphosphate => 5-Fluorodeoxyuridine diphosphate. 5-Fluorodeoxyuridine diphosphate + Thioredoxin disulfide + H2O <=> 5-Fluorouridine diphosphate + Thioredoxin (R11893, EC 1.17.4.1). Catalysed by ribonucleoside-diphosphate reductase subunit M1: RnrL (105562394), 105565944; ribonucleoside-diphosphate reductase subunit M2: RnrS (105567568).
5-Fluorodeoxyuridine diphosphate => 5-Fluorodeoxyuridine triphosphate. ATP + 5-Fluorodeoxyuridine diphosphate <=> ADP + 5-Fluorodeoxyuridine triphosphate (R11895, EC 2.7.4.6). Catalysed by nucleoside-diphosphate kinase: awd (105561282), 105564189, nmdyn-D7 (105564826).
5-Fluorodeoxyuridine triphosphate => 5-Fluorodeoxyuridine monophosphate. 5-Fluorodeoxyuridine triphosphate + H2O <=> 5-Fluorodeoxyuridine monophosphate + Diphosphate (R11896, EC 3.6.1.23). Catalysed by dUTP diphosphatase: 105565011.
5-Fluorodeoxyuridine monophosphate => 5-Fluorodeoxyuridine diphosphate. ATP + 5-Fluorodeoxyuridine monophosphate <=> ADP + 5-Fluorodeoxyuridine diphosphate (R11892, EC 2.7.4.14). Catalysed by UMP-CMP kinase: Dak1.
5-Fluorouridine diphosphate => 5-Fluorouridine triphosphate. ATP + 5-Fluorouridine diphosphate <=> ADP + 5-Fluorouridine triphosphate (R11894, EC 2.7.4.6). Catalysed by nucleoside-diphosphate kinase: awd, 105564189, nmdyn-D7.
Fluorouracil (JP19/USP/INN) => 5-Fluorouridine monophosphate. 5-FU + 5-Phospho-alpha-D-ribose 1-diphosphate <=> 5-Fluorouridine monophosphate + Diphosphate (R08231, EC 2.4.2.10). Catalysed by uridine monophosphate synthetase: r-l (105568427).
Mercaptopurine (INN) => 6-Thiourate. 6-Mercaptopurine + 2 H2O + 2 Oxygen <=> 6-Thiourate + 2 Hydrogen peroxide (R08235, EC 1.17.3.2). Catalysed by xanthine dehydrogenase/oxidase: 105565564, 105570087.
6-Thioinosine-5'-monophosphate => 6-Thioxanthine 5'-monophosphate. 6-Thioinosine-5'-monophosphate + NAD+ + H2O <=> 6-Thioxanthine 5'-monophosphate + NADH + H+ (R08240, EC 1.1.1.205). Catalysed by IMP dehydrogenase: ras (105557697).
6-Thioxanthine 5'-monophosphate => 6-Thioguanosine monophosphate. 6-Thioxanthine 5'-monophosphate + ATP + L-Glutamine + H2O <=> 6-Thioguanosine monophosphate + AMP + Diphosphate + L-Glutamate (R08244, EC 6.3.5.2). Catalysed by GMP synthase (glutamine-hydrolysing): bur (105567161).
6-Mercaptopurine ribonucleoside triphosphate => 6-Thioinosine-5'-monophosphate. 6-Mercaptopurine ribonucleoside triphosphate + H2O <=> 6-Thioinosine-5'-monophosphate + Diphosphate (R08243, EC 3.6.1.66). Catalysed by XTP/dITP diphosphohydrolase: 105565059.
SN-38 => SN38 glucuronide. SN-38 + UDP-glucuronate <=> SN38 glucuronide + UDP (R08259, EC 2.4.1.17). Catalysed by glucuronosyltransferase: 105558530, 105559834, 105560821, 105561876, 105565122, 105565838, 105568357, 105569557.
SN38 glucuronide => SN-38. SN38 glucuronide + H2O <=> SN-38 + D-Glucuronate (R08260, EC 3.2.1.31). Catalysed by beta-glucuronidase: 105558894.
